Archaeal ribosomal proteins in Tumebacillus avium AR23208

Genome GCF_002162355.1 (Bacilli); 2 of 33 orthologous groups present.

- Rpl7Ae, Ribosomal protein L7Ae (RNA K-turn-binding protein) (COG1358): CBW65_RS17215 (WP_087457861.1, 108 aa)
- RPL14A, Ribosomal protein L14E/L6E/L27E (COG2163): CBW65_RS08445 (WP_198299787.1, 110 aa)
Not found in this genome: RPP1A (COG2058), RPL13 (COG4352), RPL15A (COG1632), RPL18A (COG1727), RPL19A (COG2147), RPL20A (COG2157), RPL21A (COG2139), RPL24A (COG2075), RPL30E (COG1911), RPL31A (COG2097), Rpl32e (COG1717), RPL34A (COG2174), Rpl35A (COG2451), RPL43A (COG1997), RPL37A (COG2126), RPL39 (COG2167), RPL40A (COG1552), RPL42A (COG1631), RPS3A (COG1890), RPS4A (COG1471), RPS6A (COG2125), RPS8A (COG2007), RPS17A (COG1383), RPS19A (COG2238), RPS24A (COG2004), RPS25 (COG4901), RPS26B (COG4830), RPS27ae (COG1998), RPS27A (COG2051), RPS28A (COG2053), RPS30 (COG4919)
